Organism: Streptomyces indicus. Proteins placed by automatic annotation (unreviewed entries).

Sub-pathway: N-formimidoyl-L-glutamate from L-histidine
Step 1 of 3: histidine ammonia-lyase (EC 4.3.1.3). Genes: hutH (SAMN05421806_107140, A0A1G9BMK4)
  L-histidine = trans-urocanate + NH4(+) [RHEA:21232]
Step 2 of 3: urocanate hydratase (EC 4.2.1.49). Genes: hutU (SAMN05421806_12129, A0A1G9I1M8)
  4-imidazolone-5-propanoate = trans-urocanate + H2O [RHEA:13101]
Step 3 of 3: imidazolonepropionase (EC 3.5.2.7). Genes: hutI (SAMN05421806_12132, A0A1G9I1V2)
  4-imidazolone-5-propanoate + H2O = N-formimidoyl-L-glutamate [RHEA:23660]

Pathway: L-histidine degradation into L-glutamate (amino-acid degradation) in Streptomyces indicus.
